A KEGG organism pathway
Organism: Rickettsia massiliae MTU5 (Prokaryotes > Bacteria > Alphaproteobacteria > Rickettsia)
The steps and any description are KEGG's general ones. This genome's genes are matched to them by orthology.

[Interactions and regulation (reference wiring, genes placed by orthology)]
* Lipopolysaccharide is linked to the complex of rfbE + rfbA (relation type not given).
* Lipoprotein is linked to the complex of lolD + RMA_1111 [lolC_E_F] (relation type not given).
* Lipopolysaccharide is linked to the complex of abcT2 + RMA_1214 [lptG] + RMA_1360 [lptF] (relation type not given).
* Heme is linked to the complex of ccmA + ccmB + ccmC (relation type not given).
* Phospholipid is linked to the complex of mkl + RMA_0135 [mlaE] + RMA_0132 [mlaC] + RMA_1143 [mlaD] (relation type not given).
* Zinc cation is linked to the complex of znuC + znuB + znuA (relation type not given).
* Biotin is linked to bioY2 (relation type not given).
* Biotin is linked to bioY2 (relation type not given).

[Genes]
* mkl (RMA_0136): phospholipid/cholesterol/gamma-HCH transport system ATP-binding protein [K02065]
* RMA_0135: phospholipid/cholesterol/gamma-HCH transport system permease protein [K02066]
* RMA_1143: phospholipid/cholesterol/gamma-HCH transport system substrate-binding protein [K02067]
* ccmA (RMA_1245): Heme exporter protein A [K02193; EC 7.6.2.5]
* ccmB (RMA_0361): heme exporter protein B [K02194]
* ccmC (RMA_1310): heme exporter protein C [K02195]
* bioY2 (RMA_0686): biotin transport system substrate-specific component [K03523]
* abcT2 (RMA_0665): ABC transporter ATP-binding protein [K06861; EC 7.5.2.5]
* RMA_1360: lipopolysaccharide export system permease protein [K07091]
* RMA_0132: phospholipid transport system substrate-binding protein [K07323]
* rfbA (RMA_0004): homopolymeric O-antigen transport system permease protein [K09690]
* rfbE (RMA_0003): O-antigen export system ATP-binding protein RfbE [K09691; EC 7.5.2.14]
* RMA_1111: lipoprotein-releasing system permease protein [K09808]
* lolD (RMA_1112): lipoprotein-releasing system ATP-binding protein [K09810; EC 7.6.2.-]
* znuA (RMA_0018): zinc transport system substrate-binding protein [K09815]
* znuB (RMA_0990): zinc transport system permease protein [K09816]
* znuC (RMA_1315): Zinc ABC transporter ATP-binding protein [K09817; EC 7.2.2.20]
* msbA1 (RMA_0551): Multidrug resistance protein [K11085; EC 7.5.2.6]
* RMA_1214: lipopolysaccharide export system permease protein [K11720]
* aprD (RMA_0438): ATP-binding cassette, subfamily C, type I secretion system permease/ATPase [K12536]
* atm1 (RMA_0275): ATP-binding cassette, subfamily B, heavy metal transporter [K24821]

This pathway is ABC transporters - Rickettsia massiliae MTU5.
KEGG pathway rms02010
Class: Environmental Information Processing > Membrane transport
